# Protein homeostasis > ubiquitin-proteasome system > 26S proteasome > 19S regulatory particle

Organism: Trifolium pratense
Source: MapMan bin assignment (PLAZA 5.0)

Protein homeostasis > ubiquitin-proteasome system > 26S proteasome > 19S regulatory particle > ATPase components (9):
- TPR.G10057
- TPR.G10456
- TPR.G13897
- TPR.G23888
- TPR.G26456
- TPR.G27068
- TPR.G31064
- TPR.G32186
- TPR.G6056

Protein homeostasis > ubiquitin-proteasome system > 26S proteasome > 19S regulatory particle > non-ATPase components (24):
- TPR.G30457
- TPR.G12873
- TPR.G1331
- TPR.G38091
- TPR.G13686
- TPR.G37528
- TPR.G16299
- TPR.G13178
- TPR.G5998
- TPR.G9354
- TPR.G19451
- TPR.G37079
- TPR.G2195
- TPR.G37007
- TPR.G19495
- TPR.G26388
- TPR.G4478
- TPR.G10133
- TPR.G10541
- TPR.G16844
- TPR.G12225
- TPR.G39002
- TPR.G19844
- TPR.G25470

Identifier: 19.2.5.2
Parent bin: Protein homeostasis > ubiquitin-proteasome system > 26S proteasome
Child terms with annotated genes: Protein homeostasis > ubiquitin-proteasome system > 26S proteasome > 19S regulatory particle > ATPase components (9); Protein homeostasis > ubiquitin-proteasome system > 26S proteasome > 19S regulatory particle > non-ATPase components (24)
